D-glucarate degradation in Acrocarpospora macrocephala

Class: Carbohydrate acid metabolism. Proteins placed by automatic annotation (unreviewed entries).

Sub-pathway: 2,5-dioxopentanoate from D-glucarate
Step 2 of 2: 5-dehydro-4-deoxyglucarate dehydratase (EC 4.2.1.41). Genes: Amac_000570 (A0A5M3WEF0), Amac_094130 (A0A5M3X263), Amac_088410 (A0A5M3X2A2)
  5-dehydro-4-deoxy-D-glucarate + H(+) = 2,5-dioxopentanoate + CO2 + H2O [RHEA:24608]
